Glycerophospholipid metabolism in Eggerthella lenta DSM 11767 (part 1 of 2)
Subsystem of AGORA2 Eggerthella lenta DSM 11767, a genome-scale metabolic model of Eggerthella lenta DSM 11767, version 2.01. It holds 149 reactions and 52 genes.

1. 14-methyl-hexa-decanoyl-ACP[acyl-carrier-protein] transferase, EC 2.3.1.180
   14-methyl-hexa-decanoyl-ACP + CoA <=> acyl carrier protein + fa12coa,Anteiso-C17:0 CoA Anteisoheptadecanoyl-CoA  (cytosol)
   Genes: Eggerthella_lenta_DSM11767.CDS.1132 or Eggerthella_lenta_DSM11767.CDS.1132_CDS

2. 2-methylbutanoyl-CoA[acyl-carrier-protein] transferase, EC 2.3.1.180
   2-methylbutanoyl-CoA(4-) + acyl carrier protein <=> 2-methylbutanoyl-ACP,2-methylbutyryl-ACP + CoA  (cytosol)
   Genes: Eggerthella_lenta_DSM11767.CDS.1132_CDS or Eggerthella_lenta_DSM11767.CDS.1132

3. 12-methyl-tetra-decanoyl-ACP[acyl-carrier-protein] transferase, EC 2.3.1.180
   12-methyl-tetra-decanoyl-ACP + CoA <=> acyl carrier protein + fa4coa,Anteiso-C15:0 CoA Anteisopentadecanoyl-CoA  (cytosol)
   Genes: Eggerthella_lenta_DSM11767.CDS.1132_CDS or Eggerthella_lenta_DSM11767.CDS.1132

4. 2-methylpropionyl-CoA[acyl-carrier-protein] transferase, EC 2.3.1.180
   acyl carrier protein + isobutyryl-CoA(4-) <=> 2-methylpropionyl-ACP,isobutyryl-ACP + CoA  (cytosol)
   Genes: Eggerthella_lenta_DSM11767.CDS.1132 or Eggerthella_lenta_DSM11767.CDS.1132_CDS

5. 14-methyl-pentadecanoyl-ACP[acyl-carrier-protein] transferase, EC 2.3.1.180
   14-methyl-pentadecanoyl-ACP + CoA <=> acyl carrier protein + fa6coa,Iso-C16:0 CoA Isohexadecanoyl-CoA  (cytosol)
   Genes: Eggerthella_lenta_DSM11767.CDS.1132_CDS or Eggerthella_lenta_DSM11767.CDS.1132

6. 15-methyl-hexa-decanoyl-ACP[acyl-carrier-protein] transferase, EC 2.3.1.180
   15-methyl-hexa-decanoyl-ACP + CoA <=> acyl carrier protein + fa11coa, Iso-C17:0 CoA Isoheptadecanoyl-CoA  (cytosol)
   Genes: Eggerthella_lenta_DSM11767.CDS.1132_CDS or Eggerthella_lenta_DSM11767.CDS.1132

7. 13-methyl-tetra-decanoyl-ACP[acyl-carrier-protein] transferase, EC 2.3.1.180
   13-methyl-tetra-decanoyl-ACP + CoA <=> acyl carrier protein + fa3coa,Iso-C15:0 CoA Isopentadecanoyl-CoA  (cytosol)
   Genes: Eggerthella_lenta_DSM11767.CDS.1132 or Eggerthella_lenta_DSM11767.CDS.1132_CDS

8. 12-methyl-tridecanoyl-ACP[acyl-carrier-protein] transferase, EC 2.3.1.180
   12-methyl-tridecanoyl-ACP + CoA <=> acyl carrier protein + fa1coa,Iso-C14:0 CoA Isotetradecanoyl-CoA  (cytosol)
   Genes: Eggerthella_lenta_DSM11767.CDS.1132 or Eggerthella_lenta_DSM11767.CDS.1132_CDS

9. 3-methylbutanoyl-CoA[acyl-carrier-protein] transferase, EC 2.3.1.180
   acyl carrier protein + Isovaleryl-CoA <=> 3-methylbutanoyl-ACP,isovaleryl-ACP + CoA  (cytosol)
   Genes: Eggerthella_lenta_DSM11767.CDS.1132_CDS or Eggerthella_lenta_DSM11767.CDS.1132

10. hexadecanoyl-ACP[acyl-carrier-protein] transferase, EC 2.3.1.180
   CoA + Palmitoyl-ACP (n-C16:0ACP) <=> acyl carrier protein + Palmitoyl-CoA (n-C16:0CoA)  (cytosol)
   Genes: Eggerthella_lenta_DSM11767.CDS.1132_CDS or Eggerthella_lenta_DSM11767.CDS.1132

11. stearyl-ACP[acyl-carrier-protein] transferase, EC 2.3.1.180
   CoA + Octadecanoyl-ACP (n-C18:0ACP) <=> acyl carrier protein + Stearoyl-CoA (n-C18:0CoA)  (cytosol)
   Genes: Eggerthella_lenta_DSM11767.CDS.1132 or Eggerthella_lenta_DSM11767.CDS.1132_CDS

12. tetradecanoyl-ACP[acyl-carrier-protein] transferase, EC 2.3.1.180
   CoA + Myristoyl-ACP (n-C14:0ACP) <=> acyl carrier protein + Tetradecanoyl-CoA (n-C14:0CoA)  (cytosol)
   Genes: Eggerthella_lenta_DSM11767.CDS.1132 or Eggerthella_lenta_DSM11767.CDS.1132_CDS

13. myristoyl-1-acylglycerol-3-phosphate O-acyltransferase, EC 2.3.1.51
   1-tetradecanoyl-sn-glycerol 3-phosphate + Tetradecanoyl-CoA (n-C14:0CoA) => CoA + 1,2-ditetradecanoyl-sn-glycerol 3-phosphate  (cytosol)
   Genes: Eggerthella_lenta_DSM11767.CDS.23 or Eggerthella_lenta_DSM11767.CDS.23_CDS

14. CDP-diacylglycerol synthetase (n-C14:0), EC 2.7.7.41
   CTP + H+ + 1,2-ditetradecanoyl-sn-glycerol 3-phosphate => CDP-1,2-ditetradecanoylglycerol + Diphosphate  (cytosol)
   Genes: Eggerthella_lenta_DSM11767.CDS.702_CDS or Eggerthella_lenta_DSM11767.CDS.702

15. Phosphatidylglycerol synthase (n-C14:0), EC 2.7.8.5
   CDP-1,2-ditetradecanoylglycerol + Glycerol 3-phosphate => CMP + H+ + Phosphatidylglycerophosphate (ditetradecanoyl, n-C14:0)  (cytosol)
   Genes: Eggerthella_lenta_DSM11767.CDS.2117 or Eggerthella_lenta_DSM11767.CDS.2117_CDS or Eggerthella_lenta_DSM11767.CDS.237_CDS or Eggerthella_lenta_DSM11767.CDS.237

16. stearoyl-1-acylglycerol-3-phosphate O-acyltransferase, EC 2.3.1.51
   1-octadecanoyl-sn-glycerol 3-phosphate + Stearoyl-CoA (n-C18:0CoA) => CoA + 1,2-dioctadecanoyl-sn-glycerol 3-phosphate  (cytosol)
   Genes: Eggerthella_lenta_DSM11767.CDS.23 or Eggerthella_lenta_DSM11767.CDS.23_CDS

17. CDP-diacylglycerol synthetase (n-C18:0), EC 2.7.7.41
   CTP + H+ + 1,2-dioctadecanoyl-sn-glycerol 3-phosphate => CDP-1,2-dioctadecanoylglycerol + Diphosphate  (cytosol)
   Genes: Eggerthella_lenta_DSM11767.CDS.702_CDS or Eggerthella_lenta_DSM11767.CDS.702

18. Phosphatidylglycerol synthase (n-C18:0), EC 2.7.8.5
   CDP-1,2-dioctadecanoylglycerol + Glycerol 3-phosphate => CMP + H+ + Phosphatidylglycerophosphate (dioctadecanoyl, n-C18:0)  (cytosol)
   Genes: Eggerthella_lenta_DSM11767.CDS.237 or Eggerthella_lenta_DSM11767.CDS.237_CDS or Eggerthella_lenta_DSM11767.CDS.2117_CDS or Eggerthella_lenta_DSM11767.CDS.2117

19. phosphatidylglycerol phosphate phosphatase (n-C18:0), EC 3.1.3.27
   H2O + Phosphatidylglycerophosphate (dioctadecanoyl, n-C18:0) => Phosphatidylglycerol (dioctadecanoyl, n-C18:0) + phosphate  (cytosol)

20. stearoyl-cardiolipin synthase, EC 2.7.8.-
   2 Phosphatidylglycerol (dioctadecanoyl, n-C18:0) <=> cardiolipin (tetraoctadecanoyl, n-C18:0) + Glycerol  (cytosol)

21. anteisoheptadecanoyl-cardiolipin synthase, EC 2.7.8.-
   2 Phosphatidylglycerol (14-methyl-hexadecanoyl, anteiso-C17) <=> cardiolipin (14-methyl-hexadecanoyl, anteiso-C17) + Glycerol  (cytosol)

22. isoheptadecanoyl-cardiolipin synthase, EC 2.7.8.-
   2 Phosphatidylglycerol (15-methyl-hexadecanoyl, iso-C17) <=> cardiolipin (15-methyl-hexadecanoyl, iso-C17) + Glycerol  (cytosol)

23. Glycerol Kinase, EC 2.7.1.30
   ATP + Glycerol => ADP + Glycerol 3-phosphate + H+  (cytosol)
   Genes: Eggerthella_lenta_DSM11767.CDS.671 or Eggerthella_lenta_DSM11767.CDS.671_CDS

24. glycerol-3-phosphate acyltransferase (C12:0), EC 2.3.1.15
   Dodecanoyl-ACP (n-C12:0ACP) + Glycerol 3-phosphate => 1-acyl-sn-glycerol 3-phosphate(2-) + acyl carrier protein  (cytosol)
   Genes: (Eggerthella_lenta_DSM11767.CDS.27_CDS or Eggerthella_lenta_DSM11767.CDS.27) and (Eggerthella_lenta_DSM11767.CDS.56 or Eggerthella_lenta_DSM11767.CDS.56_CDS)

25. 1-tetradecanoyl-sn-glycerol 3-phosphate O-acyltransferase (n-C12:0), EC 2.3.1.51
   1-acyl-sn-glycerol 3-phosphate(2-) + Dodecanoyl-ACP (n-C12:0ACP) => acyl carrier protein + 1,2-didodecanoyl-sn-glycerol 3-phosphate  (cytosol)
   Genes: Eggerthella_lenta_DSM11767.CDS.23_CDS or Eggerthella_lenta_DSM11767.CDS.23

26. CDP-diacylglycerol synthetase (n-C12:0), EC 2.7.7.41
   CTP + H+ + 1,2-didodecanoyl-sn-glycerol 3-phosphate => CDP-1,2-didodecanoylglycerol + Diphosphate  (cytosol)
   Genes: Eggerthella_lenta_DSM11767.CDS.702 or Eggerthella_lenta_DSM11767.CDS.702_CDS

27. Phosphatidylglycerol synthase (n-C12:0), EC 2.7.8.5
   CDP-1,2-didodecanoylglycerol + Glycerol 3-phosphate => CMP + H+ + Phosphatidylglycerophosphate (didodecanoyl, n-C12:0)  (cytosol)
   Genes: Eggerthella_lenta_DSM11767.CDS.2117 or Eggerthella_lenta_DSM11767.CDS.2117_CDS or Eggerthella_lenta_DSM11767.CDS.237_CDS or Eggerthella_lenta_DSM11767.CDS.237

28. Lysophospholipase L1 (2-acylglycerophosphotidate, n-C12:0), EC 3.1.1.5
   1-acyl-sn-glycerol 3-phosphate(2-) + H2O => laurate + Glycerol 3-phosphate + H+  (cytosol)
   Genes: Eggerthella_lenta_DSM11767.CDS.670_CDS or Eggerthella_lenta_DSM11767.CDS.2507_CDS or Eggerthella_lenta_DSM11767.CDS.2507 or Eggerthella_lenta_DSM11767.CDS.670

29. glycerol-3-phosphate acyltransferase (C14:0), EC 2.3.1.15
   Glycerol 3-phosphate + Myristoyl-ACP (n-C14:0ACP) => 1-tetradecanoyl-sn-glycerol 3-phosphate + acyl carrier protein  (cytosol)
   Genes: (Eggerthella_lenta_DSM11767.CDS.27 or Eggerthella_lenta_DSM11767.CDS.27_CDS) and (Eggerthella_lenta_DSM11767.CDS.56_CDS or Eggerthella_lenta_DSM11767.CDS.56)

30. 1-tetradecanoyl-sn-glycerol 3-phosphate O-acyltransferase (n-C14:0), EC 2.3.1.51
   1-tetradecanoyl-sn-glycerol 3-phosphate + Myristoyl-ACP (n-C14:0ACP) => acyl carrier protein + 1,2-ditetradecanoyl-sn-glycerol 3-phosphate  (cytosol)
   Genes: Eggerthella_lenta_DSM11767.CDS.23_CDS or Eggerthella_lenta_DSM11767.CDS.23

31. Lysophospholipase L1 (2-acylglycerophosphotidate, n-C14:0), EC 3.1.1.5
   1-tetradecanoyl-sn-glycerol 3-phosphate + H2O => Glycerol 3-phosphate + H+ + tetradecanoate (n-C14:0)  (cytosol)
   Genes: Eggerthella_lenta_DSM11767.CDS.670_CDS or Eggerthella_lenta_DSM11767.CDS.2507 or Eggerthella_lenta_DSM11767.CDS.2507_CDS or Eggerthella_lenta_DSM11767.CDS.670

32. glycerol-3-phosphate acyltransferase (C14:1), EC 2.3.1.15
   Glycerol 3-phosphate + cis-tetradec-7-enoyl-[acyl-carrier protein] (n-C14:1) => 1-tetradec-7-enoyl-sn-glycerol 3-phosphate + acyl carrier protein  (cytosol)
   Genes: (Eggerthella_lenta_DSM11767.CDS.27_CDS or Eggerthella_lenta_DSM11767.CDS.27) and (Eggerthella_lenta_DSM11767.CDS.56 or Eggerthella_lenta_DSM11767.CDS.56_CDS)

33. 1-tetradec-7-enoyl-sn-glycerol 3-phosphate O-acyltransferase (n-C14:1), EC 2.3.1.51
   1-tetradec-7-enoyl-sn-glycerol 3-phosphate + cis-tetradec-7-enoyl-[acyl-carrier protein] (n-C14:1) => acyl carrier protein + 1,2-ditetradec-7-enoyl-sn-glycerol 3-phosphate  (cytosol)
   Genes: Eggerthella_lenta_DSM11767.CDS.23 or Eggerthella_lenta_DSM11767.CDS.23_CDS

34. CDP-diacylglycerol synthetase (n-C14:1), EC 2.7.7.41
   CTP + H+ + 1,2-ditetradec-7-enoyl-sn-glycerol 3-phosphate => CDP-1,2-ditetradec-7-enoylglycerol + Diphosphate  (cytosol)
   Genes: Eggerthella_lenta_DSM11767.CDS.702_CDS or Eggerthella_lenta_DSM11767.CDS.702

35. Phosphatidylglycerol synthase (n-C14:1), EC 2.7.8.5
   CDP-1,2-ditetradec-7-enoylglycerol + Glycerol 3-phosphate => CMP + H+ + Phosphatidylglycerophosphate (ditetradec-7-enoyl, n-C14:1)  (cytosol)
   Genes: Eggerthella_lenta_DSM11767.CDS.237_CDS or Eggerthella_lenta_DSM11767.CDS.237 or Eggerthella_lenta_DSM11767.CDS.2117 or Eggerthella_lenta_DSM11767.CDS.2117_CDS

36. Lysophospholipase L1 (2-acylglycerophosphotidate, n-C14:1), EC 3.1.1.5
   1-tetradec-7-enoyl-sn-glycerol 3-phosphate + H2O => Glycerol 3-phosphate + H+ + tetradecenoate (n-C14:1)  (cytosol)
   Genes: Eggerthella_lenta_DSM11767.CDS.2507_CDS or Eggerthella_lenta_DSM11767.CDS.2507 or Eggerthella_lenta_DSM11767.CDS.670 or Eggerthella_lenta_DSM11767.CDS.670_CDS

37. glycerol-3-phosphate acyltransferase (C16:0), EC 2.3.1.15
   Glycerol 3-phosphate + Palmitoyl-ACP (n-C16:0ACP) => 1-hexadecanoyl-sn-glycerol 3-phosphate + acyl carrier protein  (cytosol)
   Genes: (Eggerthella_lenta_DSM11767.CDS.56_CDS or Eggerthella_lenta_DSM11767.CDS.56) and (Eggerthella_lenta_DSM11767.CDS.27 or Eggerthella_lenta_DSM11767.CDS.27_CDS)

38. palmitoyl-1-acylglycerol-3-phosphate O-acyltransferase, EC 2.3.1.51
   1-hexadecanoyl-sn-glycerol 3-phosphate + Palmitoyl-CoA (n-C16:0CoA) => CoA + 1,2-dihexadecanoyl-sn-glycerol 3-phosphate  (cytosol)
   Genes: Eggerthella_lenta_DSM11767.CDS.23 or Eggerthella_lenta_DSM11767.CDS.23_CDS

39. CDP-diacylglycerol synthetase (n-C16:0), EC 2.7.7.41
   CTP + H+ + 1,2-dihexadecanoyl-sn-glycerol 3-phosphate => CDP-1,2-dihexadecanoylglycerol + Diphosphate  (cytosol)
   Genes: Eggerthella_lenta_DSM11767.CDS.702 or Eggerthella_lenta_DSM11767.CDS.702_CDS

40. Phosphatidylglycerol synthase (n-C16:0), EC 2.7.8.5
   CDP-1,2-dihexadecanoylglycerol + Glycerol 3-phosphate => CMP + H+ + Phosphatidylglycerophosphate (dihexadecanoyl, n-C16:0)  (cytosol)
   Genes: Eggerthella_lenta_DSM11767.CDS.2117 or Eggerthella_lenta_DSM11767.CDS.2117_CDS or Eggerthella_lenta_DSM11767.CDS.237_CDS or Eggerthella_lenta_DSM11767.CDS.237

41. 1-hexadecanoyl-sn-glycerol 3-phosphate O-acyltransferase (n-C16:0), EC 2.3.1.51
   1-hexadecanoyl-sn-glycerol 3-phosphate + Palmitoyl-ACP (n-C16:0ACP) => acyl carrier protein + 1,2-dihexadecanoyl-sn-glycerol 3-phosphate  (cytosol)
   Genes: Eggerthella_lenta_DSM11767.CDS.23 or Eggerthella_lenta_DSM11767.CDS.23_CDS

42. Lysophospholipase L1 (2-acylglycerophosphotidate, n-C16:0), EC 3.1.1.5
   1-hexadecanoyl-sn-glycerol 3-phosphate + H2O => Glycerol 3-phosphate + H+ + Hexadecanoate (n-C16:0)  (cytosol)
   Genes: Eggerthella_lenta_DSM11767.CDS.670_CDS or Eggerthella_lenta_DSM11767.CDS.670 or Eggerthella_lenta_DSM11767.CDS.2507_CDS or Eggerthella_lenta_DSM11767.CDS.2507

43. glycerol-3-phosphate acyltransferase (C16:1), EC 2.3.1.15
   Glycerol 3-phosphate + cis-hexadec-9-enoyl-[acyl-carrier protein] (n-C16:1) => 1-hexadec-9-enoyl-sn-glycerol 3-phosphate + acyl carrier protein  (cytosol)
   Genes: (Eggerthella_lenta_DSM11767.CDS.27 or Eggerthella_lenta_DSM11767.CDS.27_CDS) and (Eggerthella_lenta_DSM11767.CDS.56 or Eggerthella_lenta_DSM11767.CDS.56_CDS)

44. 1-hexadec-7-enoyl-sn-glycerol 3-phosphate O-acyltransferase (n-C16:1), EC 2.3.1.51
   1-hexadec-9-enoyl-sn-glycerol 3-phosphate + cis-hexadec-9-enoyl-[acyl-carrier protein] (n-C16:1) => acyl carrier protein + 1,2-dihexadec-9-enoyl-sn-glycerol 3-phosphate  (cytosol)
   Genes: Eggerthella_lenta_DSM11767.CDS.23_CDS or Eggerthella_lenta_DSM11767.CDS.23

45. CDP-diacylglycerol synthetase (n-C16:1), EC 2.7.7.41
   CTP + H+ + 1,2-dihexadec-9-enoyl-sn-glycerol 3-phosphate => CDP-1,2-dihexadec-9-enoylglycerol + Diphosphate  (cytosol)
   Genes: Eggerthella_lenta_DSM11767.CDS.702_CDS or Eggerthella_lenta_DSM11767.CDS.702

46. Phosphatidylglycerol synthase (n-C16:1), EC 2.7.8.5
   CDP-1,2-dihexadec-9-enoylglycerol + Glycerol 3-phosphate => CMP + H+ + Phosphatidylglycerophosphate (dihexadec-9-enoyl, n-C16:1)  (cytosol)
   Genes: Eggerthella_lenta_DSM11767.CDS.2117 or Eggerthella_lenta_DSM11767.CDS.2117_CDS or Eggerthella_lenta_DSM11767.CDS.237_CDS or Eggerthella_lenta_DSM11767.CDS.237

47. Lysophospholipase L1 (2-acylglycerophosphotidate, n-C16:1), EC 3.1.1.5
   1-hexadec-9-enoyl-sn-glycerol 3-phosphate + H2O => Glycerol 3-phosphate + H+ + Hexadecenoate (n-C16:1)  (cytosol)
   Genes: Eggerthella_lenta_DSM11767.CDS.670 or Eggerthella_lenta_DSM11767.CDS.2507_CDS or Eggerthella_lenta_DSM11767.CDS.2507 or Eggerthella_lenta_DSM11767.CDS.670_CDS

48. glycerol-3-phosphate acyltransferase (C18:0), EC 2.3.1.15
   Glycerol 3-phosphate + Octadecanoyl-ACP (n-C18:0ACP) => 1-octadecanoyl-sn-glycerol 3-phosphate + acyl carrier protein  (cytosol)
   Genes: (Eggerthella_lenta_DSM11767.CDS.27_CDS or Eggerthella_lenta_DSM11767.CDS.27) and (Eggerthella_lenta_DSM11767.CDS.56_CDS or Eggerthella_lenta_DSM11767.CDS.56)

49. 1-octadecanoyl-sn-glycerol 3-phosphate O-acyltransferase (n-C18:0), EC 2.3.1.51
   1-octadecanoyl-sn-glycerol 3-phosphate + Octadecanoyl-ACP (n-C18:0ACP) => acyl carrier protein + 1,2-dioctadecanoyl-sn-glycerol 3-phosphate  (cytosol)
   Genes: Eggerthella_lenta_DSM11767.CDS.23 or Eggerthella_lenta_DSM11767.CDS.23_CDS

50. Lysophospholipase L1 (2-acylglycerophosphotidate, n-C18:0), EC 3.1.1.5
   1-octadecanoyl-sn-glycerol 3-phosphate + H2O => Glycerol 3-phosphate + H+ + octadecanoate (n-C18:0)  (cytosol)
   Genes: Eggerthella_lenta_DSM11767.CDS.670_CDS or Eggerthella_lenta_DSM11767.CDS.670 or Eggerthella_lenta_DSM11767.CDS.2507 or Eggerthella_lenta_DSM11767.CDS.2507_CDS

51. glycerol-3-phosphate acyltransferase (C18:1), EC 2.3.1.15
   Glycerol 3-phosphate + cis-octadec-11-enoyl-[acyl-carrier protein] (n-C18:1) => 1-octadec-11-enoyl-sn-glycerol 3-phosphate + acyl carrier protein  (cytosol)
   Genes: (Eggerthella_lenta_DSM11767.CDS.27 or Eggerthella_lenta_DSM11767.CDS.27_CDS) and (Eggerthella_lenta_DSM11767.CDS.56 or Eggerthella_lenta_DSM11767.CDS.56_CDS)

52. 1-octadec-7-enoyl-sn-glycerol 3-phosphate O-acyltransferase (n-C18:1), EC 2.3.1.51
   1-octadec-11-enoyl-sn-glycerol 3-phosphate + cis-octadec-11-enoyl-[acyl-carrier protein] (n-C18:1) => acyl carrier protein + 1,2-dioctadec-11-enoyl-sn-glycerol 3-phosphate  (cytosol)
   Genes: Eggerthella_lenta_DSM11767.CDS.23_CDS or Eggerthella_lenta_DSM11767.CDS.23

53. CDP-diacylglycerol synthetase (n-C18:1), EC 2.7.7.41
   CTP + H+ + 1,2-dioctadec-11-enoyl-sn-glycerol 3-phosphate => CDP-1,2-dioctadec-11-enoylglycerol + Diphosphate  (cytosol)
   Genes: Eggerthella_lenta_DSM11767.CDS.702_CDS or Eggerthella_lenta_DSM11767.CDS.702

54. Phosphatidylglycerol synthase (n-C18:1), EC 2.7.8.5
   CDP-1,2-dioctadec-11-enoylglycerol + Glycerol 3-phosphate => CMP + H+ + Phosphatidylglycerophosphate (dioctadec-11-enoyl, n-C18:1)  (cytosol)
   Genes: Eggerthella_lenta_DSM11767.CDS.237 or Eggerthella_lenta_DSM11767.CDS.237_CDS or Eggerthella_lenta_DSM11767.CDS.2117_CDS or Eggerthella_lenta_DSM11767.CDS.2117

55. Lysophospholipase L1 (2-acylglycerophosphotidate, n-C18:1), EC 3.1.1.5
   1-octadec-11-enoyl-sn-glycerol 3-phosphate + H2O => Glycerol 3-phosphate + H+ + octadecenoate (n-C18:1)  (cytosol)
   Genes: Eggerthella_lenta_DSM11767.CDS.670_CDS or Eggerthella_lenta_DSM11767.CDS.670 or Eggerthella_lenta_DSM11767.CDS.2507 or Eggerthella_lenta_DSM11767.CDS.2507_CDS

56. anteisopentadecanoyl-glycerol-3-phosphate O-acyltransferase, EC 2.3.1.15
   fa4coa,Anteiso-C15:0 CoA Anteisopentadecanoyl-CoA + Glycerol 3-phosphate + H+ => 1-anteisopentadecanoyl-sn-glycerol 3-phosphate (12-methyl-tetradecanoyl, anteiso-C15) + CoA  (cytosol)
   Genes: (Eggerthella_lenta_DSM11767.CDS.56 or Eggerthella_lenta_DSM11767.CDS.56_CDS) and (Eggerthella_lenta_DSM11767.CDS.27 or Eggerthella_lenta_DSM11767.CDS.27_CDS)

57. anteisopentadecanoyl-1-acylglycerol-3-phosphate O-acyltransferase, EC 2.3.1.51
   1-anteisopentadecanoyl-sn-glycerol 3-phosphate (12-methyl-tetradecanoyl, anteiso-C15) + fa4coa,Anteiso-C15:0 CoA Anteisopentadecanoyl-CoA => CoA + H+ + 1,2-dianteisopentadecanoyl-sn-glycerol 3-phosphate (12-methyl-tetradecanoyl, anteiso-C15)  (cytosol)
   Genes: Eggerthella_lenta_DSM11767.CDS.23 or Eggerthella_lenta_DSM11767.CDS.23_CDS

58. anteisopentadecanoyl-phosphatidate cytidylyltransferase, EC 2.7.7.41
   CTP + H+ + 1,2-dianteisopentadecanoyl-sn-glycerol 3-phosphate (12-methyl-tetradecanoyl, anteiso-C15) => CDP-1,2-dianteisopentadecanoylglycerol (12-methyl-tetradecanoyl, anteiso-C15) + Diphosphate  (cytosol)
   Genes: Eggerthella_lenta_DSM11767.CDS.702 or Eggerthella_lenta_DSM11767.CDS.702_CDS

59. anteisopentadecanoyl-CDPdiacylglycerolsn-glycerol-3-phosphate 3-phosphatidyltransferase, EC 2.7.8.5
   CDP-1,2-dianteisopentadecanoylglycerol (12-methyl-tetradecanoyl, anteiso-C15) + Glycerol 3-phosphate => CMP + H+ + Phosphatidylglycerophosphate (12-methyl-tetradecanoyl, anteiso-C15)  (cytosol)
   Genes: Eggerthella_lenta_DSM11767.CDS.237_CDS or Eggerthella_lenta_DSM11767.CDS.237 or Eggerthella_lenta_DSM11767.CDS.2117 or Eggerthella_lenta_DSM11767.CDS.2117_CDS

60. anteisoheptadecanoyl-glycerol-3-phosphate O-acyltransferase, EC 2.3.1.15
   fa12coa,Anteiso-C17:0 CoA Anteisoheptadecanoyl-CoA + Glycerol 3-phosphate => 1-anteisoheptadecanoyl-sn-glycerol 3-phosphate (14-methyl-hexadecanoyl, anteiso-C17) + CoA  (cytosol)
   Genes: (Eggerthella_lenta_DSM11767.CDS.27_CDS or Eggerthella_lenta_DSM11767.CDS.27) and (Eggerthella_lenta_DSM11767.CDS.56 or Eggerthella_lenta_DSM11767.CDS.56_CDS)

61. anteisoheptadecanoyl-1-acylglycerol-3-phosphate O-acyltransferase, EC 2.3.1.51
   1-anteisoheptadecanoyl-sn-glycerol 3-phosphate (14-methyl-hexadecanoyl, anteiso-C17) + fa12coa,Anteiso-C17:0 CoA Anteisoheptadecanoyl-CoA => CoA + 1,2-dianteisoheptadecanoyl-sn-glycerol 3-phosphate (14-methyl-hexadecanoyl, anteiso-C17)  (cytosol)
   Genes: Eggerthella_lenta_DSM11767.CDS.23 or Eggerthella_lenta_DSM11767.CDS.23_CDS

62. anteisoheptadecanoyl-phosphatidate cytidylyltransferase, EC 2.7.7.41
   CTP + H+ + 1,2-dianteisoheptadecanoyl-sn-glycerol 3-phosphate (14-methyl-hexadecanoyl, anteiso-C17) => CDP-1,2-dianteisoheptadecanoylglycerol (14-methyl-hexadecanoyl, anteiso-C17) + Diphosphate  (cytosol)
   Genes: Eggerthella_lenta_DSM11767.CDS.702_CDS or Eggerthella_lenta_DSM11767.CDS.702

63. anteisoheptadecanoyl-CDPdiacylglycerolsn-glycerol-3-phosphate 3-phosphatidyltransferase, EC 2.7.8.5
   CDP-1,2-dianteisoheptadecanoylglycerol (14-methyl-hexadecanoyl, anteiso-C17) + Glycerol 3-phosphate => CMP + H+ + Phosphatidylglycerophosphate (14-methyl-hexadecanoyl, anteiso-C17)  (cytosol)
   Genes: Eggerthella_lenta_DSM11767.CDS.2117_CDS or Eggerthella_lenta_DSM11767.CDS.2117 or Eggerthella_lenta_DSM11767.CDS.237 or Eggerthella_lenta_DSM11767.CDS.237_CDS

64. anteisoheptadecanoyl-Phosphatidylglycerophosphate phosphohydrolase, EC 3.1.3.27
   H2O + Phosphatidylglycerophosphate (14-methyl-hexadecanoyl, anteiso-C17) => Phosphatidylglycerol (14-methyl-hexadecanoyl, anteiso-C17) + phosphate  (cytosol)

65. anteisoheptadecanoyl-CDPdiacylglycerol-serine O-phosphatidyltransferase, EC 2.7.8.8
   CDP-1,2-dianteisoheptadecanoylglycerol (14-methyl-hexadecanoyl, anteiso-C17) + L-serine => CMP + H+ + Phosphatidylserine (14-methyl-hexadecanoyl, anteiso-C17)  (cytosol)

66. anteisoheptadecanoyl-phosphatidylserine decarboxylase, EC 4.1.1.65
   H+ + Phosphatidylserine (14-methyl-hexadecanoyl, anteiso-C17) => CO2 + Phosphatidylethanolamine (14-methyl-hexadecanoyl, anteiso-C17)  (cytosol)

67. isotetradecanoyl-glycerol-3-phosphate O-acyltransferase, EC 2.3.1.15
   Glycerol 3-phosphate + H+ + fa1coa,Iso-C14:0 CoA Isotetradecanoyl-CoA => 1-isotetradecanoyl-sn-glycerol 3-phosphate (12-methyl-tridecanoyl, iso-C14) + CoA  (cytosol)
   Genes: (Eggerthella_lenta_DSM11767.CDS.27 or Eggerthella_lenta_DSM11767.CDS.27_CDS) and (Eggerthella_lenta_DSM11767.CDS.56_CDS or Eggerthella_lenta_DSM11767.CDS.56)

68. isotetradecanoyl-1-acylglycerol-3-phosphate O-acyltransferase, EC 2.3.1.51
   1-isotetradecanoyl-sn-glycerol 3-phosphate (12-methyl-tridecanoyl, iso-C14) + fa1coa,Iso-C14:0 CoA Isotetradecanoyl-CoA => CoA + H+ + 1,2-diisotetradecanoyl-sn-glycerol 3-phosphate (12-methyl-tridecanoyl, iso-C14)  (cytosol)
   Genes: Eggerthella_lenta_DSM11767.CDS.23 or Eggerthella_lenta_DSM11767.CDS.23_CDS

69. isotetradecanoyl-phosphatidate cytidylyltransferase, EC 2.7.7.41
   CTP + H+ + 1,2-diisotetradecanoyl-sn-glycerol 3-phosphate (12-methyl-tridecanoyl, iso-C14) => CDP-1,2-diisotetradecanoylglycerol (12-methyl-tridecanoyl, iso-C14) + Diphosphate  (cytosol)
   Genes: Eggerthella_lenta_DSM11767.CDS.702 or Eggerthella_lenta_DSM11767.CDS.702_CDS

70. isotetradecanoyl-CDPdiacylglycerolsn-glycerol-3-phosphate 3-phosphatidyltransferase, EC 2.7.8.5
   CDP-1,2-diisotetradecanoylglycerol (12-methyl-tridecanoyl, iso-C14) + Glycerol 3-phosphate => CMP + H+ + Phosphatidylglycerophosphate (12-methyltridecanoyl, iso-C14)  (cytosol)
   Genes: Eggerthella_lenta_DSM11767.CDS.237 or Eggerthella_lenta_DSM11767.CDS.237_CDS or Eggerthella_lenta_DSM11767.CDS.2117_CDS or Eggerthella_lenta_DSM11767.CDS.2117

71. isopentadecanoyl-glycerol-3-phosphate O-acyltransferase, EC 2.3.1.15
   Glycerol 3-phosphate + H+ + fa3coa,Iso-C15:0 CoA Isopentadecanoyl-CoA => 1-isopentadecanoyl-sn-glycerol 3-phosphate (13-methyl-tetradecanoyl, iso-C15) + CoA  (cytosol)
   Genes: (Eggerthella_lenta_DSM11767.CDS.27 or Eggerthella_lenta_DSM11767.CDS.27_CDS) and (Eggerthella_lenta_DSM11767.CDS.56_CDS or Eggerthella_lenta_DSM11767.CDS.56)

72. isopentadecanoyl-1-acylglycerol-3-phosphate O-acyltransferase, EC 2.3.1.51
   1-isopentadecanoyl-sn-glycerol 3-phosphate (13-methyl-tetradecanoyl, iso-C15) + fa3coa,Iso-C15:0 CoA Isopentadecanoyl-CoA => CoA + H+ + 1,2-diisopentadecanoyl-sn-glycerol 3-phosphate (13-methyl-tetradecanoyl, iso-C15)  (cytosol)
   Genes: Eggerthella_lenta_DSM11767.CDS.23_CDS or Eggerthella_lenta_DSM11767.CDS.23

73. isopentadecanoyl-phosphatidate cytidylyltransferase, EC 2.7.7.41
   CTP + H+ + 1,2-diisopentadecanoyl-sn-glycerol 3-phosphate (13-methyl-tetradecanoyl, iso-C15) => CDP-1,2-diisopentadecanoylglycerol (13-methyl-tetradecanoyl, iso-C15) + Diphosphate  (cytosol)
   Genes: Eggerthella_lenta_DSM11767.CDS.702_CDS or Eggerthella_lenta_DSM11767.CDS.702

74. isopentadecanoyl-CDPdiacylglycerolsn-glycerol-3-phosphate 3-phosphatidyltransferase, EC 2.7.8.5
   CDP-1,2-diisopentadecanoylglycerol (13-methyl-tetradecanoyl, iso-C15) + Glycerol 3-phosphate => CMP + H+ + Phosphatidylglycerophosphate (13-methyltetradecanoyl, iso-C15)  (cytosol)
   Genes: Eggerthella_lenta_DSM11767.CDS.2117 or Eggerthella_lenta_DSM11767.CDS.2117_CDS or Eggerthella_lenta_DSM11767.CDS.237_CDS or Eggerthella_lenta_DSM11767.CDS.237

75. isohexadecanoyl-glycerol-3-phosphate O-acyltransferase, EC 2.3.1.15
   Glycerol 3-phosphate + H+ + fa6coa,Iso-C16:0 CoA Isohexadecanoyl-CoA => 1-isohexadecanoyl-sn-glycerol 3-phosphate (14-methyl-pentadecanoyl, iso-C16) + CoA  (cytosol)
   Genes: (Eggerthella_lenta_DSM11767.CDS.27_CDS or Eggerthella_lenta_DSM11767.CDS.27) and (Eggerthella_lenta_DSM11767.CDS.56_CDS or Eggerthella_lenta_DSM11767.CDS.56)